Guanine degradation in Pseudorhizobium flavum

Class: Purine metabolism. Proteins placed by automatic annotation (unreviewed entries).

Sub-pathway: xanthine from guanine
Step 1 of 1: guanine deaminase (EC 3.5.4.3). Genes: HNQ75_000296 (A0A7X0DB31)
  guanine + H2O + H(+) = xanthine + NH4(+) [RHEA:14665]
